Polypeptide chain elongation in Streptomyces ficellus

Class: Protein biosynthesis. Proteins placed by automatic annotation (unreviewed entries).

Other members. Genes: efp (EIZ62_27785, A0A6I6FPZ7)
